Organism: Ceratophyllum demersum
Source: MapMan bin assignment (PLAZA 5.0)

Genes assigned to this bin (2):
- CDE08G0904
- CDE02G4687

MapMan bin: Protein homeostasis > protein quality control > ribosome-associated chaperone activities > co-chaperone (ZRF)
Identifier: 19.1.2.3
Parent bin: Protein homeostasis > protein quality control > ribosome-associated chaperone activities
